Phytohormone action > brassinosteroid > conjugation and degradation > steroid sulphotransferase
Populus trichocarpa, MapMan bin assignment (PLAZA 5.0)

Identifier: 11.3.3.1
Parent bin: Phytohormone action > brassinosteroid > conjugation and degradation

Genes assigned to this bin (3):
- LOC18102597 (cytosolic sulfotransferase 5-like)
- Potri.010G138450
- Potri.010G138501
